Organism: Ruegeria atlantica. Proteins placed by automatic annotation (unreviewed entries).

Sub-pathway: acetyl-CoA from acetate
Step 1 of 2: acetate kinase (EC 2.7.2.1). Genes: ackA (RUM4293_00774, A0A0P1EIU8)
  acetate + ATP = acetyl phosphate + ADP [RHEA:11352]

Pathway: acetyl-CoA biosynthesis (metabolic intermediate biosynthesis) in Ruegeria atlantica.
